MapMan bin: Lipid metabolism > fatty acid metabolism > citrate shuttle > mitochondrial dicarboxylate transporter
Species: Solanum lycopersicum
Database: MapMan bin assignment (MapMan store resource 539)
Identifier: 5.1.1.1
Parent bin: Lipid metabolism > fatty acid metabolism > citrate shuttle

Genes assigned to this bin (1):
- ACI36 (oxoglutarate/malate translocator)
